Galactose metabolism - Clostridium isatidis
KEGG pathway cia00052
Organism: Clostridium isatidis (Prokaryotes > Bacteria > Clostridia > Clostridium)
Derived from the reference map by orthology, which does not show that the pathway is active here.
Class: Metabolism > Carbohydrate metabolism

## Galactose degradation, Leloir pathway, galactose => alpha-D-glucose-1P (module M00632, complete in this genome)
1) D-Galactose <=> alpha-D-Galactose (R10619, EC 5.1.3.3). Catalysed by aldose 1-epimerase: BEN51_09175.
2) alpha-D-Galactose => alpha-D-Galactose 1-phosphate. ATP + alpha-D-Galactose <=> ADP + alpha-D-Galactose 1-phosphate (R01092, EC 2.7.1.6). Catalysed by galactokinase: BEN51_04430.
3) alpha-D-Galactose 1-phosphate + UDP-glucose <=> UDP-alpha-D-galactose + D-Glucose 1-phosphate. UDP-glucose + alpha-D-Galactose 1-phosphate <=> D-Glucose 1-phosphate + UDP-alpha-D-galactose (R00955, EC 2.7.7.12). Catalysed by UDPglucose--hexose-1-phosphate uridylyltransferase: BEN51_04440.
4) UDP-alpha-D-galactose <=> UDP-glucose. UDP-glucose <=> UDP-alpha-D-galactose (R00291, EC 5.1.3.2). Catalysed by UDP-glucose 4-epimerase: BEN51_02730, BEN51_02845, BEN51_04435.

## Further reactions
D-Tagatose 6-phosphate <=> D-Tagatose 1,6-bisphosphate. D-Tagatose 6-phosphate + ATP <=> D-Tagatose 1,6-bisphosphate + ADP (R03236, EC 2.7.1.11, 2.7.1.144). Catalysed by 6-phosphofructokinase 1: BEN51_12495; tagatose 6-phosphate kinase: BEN51_01900; ATP-dependent phosphofructokinase / diphosphate-dependent phosphofructokinase: BEN51_03205, BEN51_06595.
D-Tagatose 1,6-bisphosphate <=> Glycerone phosphate + D-Glyceraldehyde 3-phosphate (R01069, EC 4.1.2.40). Catalysed by tagatose 1,6-diphosphate aldolase GatY/KbaY: BEN51_01910.
D-Tagatose 6-phosphate <=> D-Tagatose 1,6-bisphosphate. CTP + D-Tagatose 6-phosphate <=> CDP + D-Tagatose 1,6-bisphosphate (R03237, EC 2.7.1.11). Catalysed by 6-phosphofructokinase 1: BEN51_12495.
D-Tagatose 6-phosphate <=> D-Tagatose 1,6-bisphosphate. UTP + D-Tagatose 6-phosphate <=> UDP + D-Tagatose 1,6-bisphosphate (R03238, EC 2.7.1.11). Catalysed by 6-phosphofructokinase 1: BEN51_12495.
D-Tagatose 6-phosphate <=> D-Tagatose 1,6-bisphosphate. ITP + D-Tagatose 6-phosphate <=> IDP + D-Tagatose 1,6-bisphosphate (R03239, EC 2.7.1.11). Catalysed by 6-phosphofructokinase 1: BEN51_12495.
alpha-D-Glucose <=> alpha-D-Glucose 6-phosphate. ATP + alpha-D-Glucose <=> ADP + alpha-D-Glucose 6-phosphate (R01786, EC 2.7.1.2). Catalysed by glucokinase: BEN51_00140.
Lactose => Lactose 6'-phosphate. Protein N(pi)-phospho-L-histidine + Lactose <=> Protein histidine + Lactose 6'-phosphate (R04393, EC 2.7.1.207). Catalysed by lactose PTS system EIIA component: BEN51_10670.
Sucrose => D-Glucose + D-Fructose. Sucrose + H2O <=> D-Fructose + D-Glucose (R00801, EC 3.2.1.26). Catalysed by beta-fructofuranosidase: BEN51_07245.
Raffinose => Melibiose. Raffinose + H2O <=> Melibiose + D-Fructose (R02410, EC 3.2.1.26). Catalysed by beta-fructofuranosidase: BEN51_07245.
Stachyose => D-Gal alpha 1->6D-Gal alpha 1->6D-Glucose. Stachyose + H2O <=> D-Gal alpha 1->6D-Gal alpha 1->6D-Glucose + D-Fructose (R03635, EC 3.2.1.26). Catalysed by beta-fructofuranosidase: BEN51_07245.
D-Glucose 1-phosphate <=> UDP-glucose. UTP + D-Glucose 1-phosphate <=> Diphosphate + UDP-glucose (R00289, EC 2.7.7.9). Catalysed by UTP--glucose-1-phosphate uridylyltransferase: BEN51_08625.
D-Glucose 1-phosphate <=> alpha-D-Glucose 6-phosphate (R00959, EC 5.4.2.2). Catalysed by phosphoglucomutase: BEN51_03840.
N-Acetyl-D-galactosamine => N-Acetyl-D-galactosamine 6-phosphate. N-Acetyl-D-galactosamine + Protein N(pi)-phospho-L-histidine <=> N-Acetyl-D-galactosamine 6-phosphate + Protein histidine (R08366, EC 2.7.1.-). Catalysed by N-acetylgalactosamine PTS system EIIA component: BEN51_01885; N-acetylgalactosamine PTS system EIIB component: BEN51_01865; N-acetylgalactosamine PTS system EIIC component: BEN51_01860; N-acetylgalactosamine PTS system EIID component: BEN51_01855.
D-Galactosamine 6-phosphate => D-Tagatose 6-phosphate. D-Galactosamine 6-phosphate + H2O <=> D-Tagatose 6-phosphate + Ammonia (R08365, EC 3.5.99.-). Catalysed by D-galactosamine 6-phosphate deaminase/isomerase: BEN51_01905.
D-Galactosamine => D-Galactosamine 6-phosphate. D-Galactosamine + Protein N(pi)-phospho-L-histidine <=> D-Galactosamine 6-phosphate + Protein histidine (R08367, EC 2.7.1.-). Catalysed by N-acetylgalactosamine PTS system EIIA component: BEN51_01885.

## Compounds on the reference map, across all species
UDP-glucose; D-Glucose; UDP-alpha-D-galactose; D-Fructose 6-phosphate; Sucrose; D-Fructose; D-Glucose 1-phosphate; Glycerone phosphate; Glycerol; D-Glyceraldehyde 3-phosphate; D-Galactose; myo-Inositol; D-Mannose; Lactose; alpha-D-Glucose; alpha-D-Galactose 1-phosphate; Raffinose; D-Glyceraldehyde; alpha-D-Glucose 6-phosphate; D-Sorbitol; D-Tagatose; D-Galactonate; alpha-D-Galactose; D-Tagatose 6-phosphate; D-Galactose 6-phosphate; N-Acetyl-D-galactosamine; 2-Dehydro-3-deoxy-D-galactonate; alpha-D-Galactosyl-(1->3)-1D-myo-inositol; 2-Dehydro-3-deoxy-6-phospho-D-galactonate; Stachyose; Galactitol; D-Galactosamine; D-Galactono-1,5-lactone; D-Galactono-1,4-lactone; UDP-alpha-D-galactofuranose; D-Tagatose 1,6-bisphosphate; Lactose 6'-phosphate; Melibiitol; Epimelibiose; 3-beta-D-Galactosyl-sn-glycerol; Melibiose; D-Gal alpha 1->6D-Gal alpha 1->6D-Glucose; Galactan; Galactitol 1-phosphate; N-Acetyl-D-galactosamine 6-phosphate; D-Galactosamine 6-phosphate

## Modules complete in this genome
Galactose degradation, Leloir pathway, galactose => alpha-D-glucose-1P (M00632)
UDP-Gal biosynthesis, Gal => UDP-Gal (M00554)

## Related pathways
Glycolysis / Gluconeogenesis; Pentose phosphate pathway; Pentose and glucuronate interconversions; Fructose and mannose metabolism; Amino sugar and nucleotide sugar metabolism
